Organism: Rhodopseudomonas rhenobacensis. Proteins placed by automatic annotation (unreviewed entries).

Sub-pathway: (S)-dihydroorotate from bicarbonate
Step 1 of 3: carbamoyl-phosphate synthase (glutamine-hydrolyzing) (EC 6.3.5.5); glutaminase (EC 3.5.1.2). Genes: carA (HNR60_003165, A0A7W7Z5I3)
  hydrogencarbonate + L-glutamine + 2 ATP + H2O = carbamoyl phosphate + L-glutamate + 2 ADP + phosphate + 2 H(+) [RHEA:18633]
  L-glutamine + H2O = L-glutamate + NH4(+) [RHEA:15889]
Step 1 of 3: carbamoyl-phosphate synthase (glutamine-hydrolyzing) (EC 6.3.5.5); carbamoyl-phosphate synthase (ammonia) (EC 6.3.4.16). Genes: carB (HNR60_002161, A0A7W8E013)
  hydrogencarbonate + L-glutamine + 2 ATP + H2O = carbamoyl phosphate + L-glutamate + 2 ADP + phosphate + 2 H(+) [RHEA:18633]
  hydrogencarbonate + NH4(+) + 2 ATP = carbamoyl phosphate + 2 ADP + phosphate + 2 H(+) [RHEA:18029]
Step 2 of 3: aspartate carbamoyltransferase (EC 2.1.3.2). Genes: pyrB (HNR60_001264, A0A7W8DXR5)
  carbamoyl phosphate + L-aspartate = N-carbamoyl-L-aspartate + phosphate + H(+) [RHEA:20013]

Sub-pathway: orotate from (S)-dihydroorotate (quinone route)
Step 1 of 1: dihydroorotate dehydrogenase (quinone) (EC 1.3.5.2). Genes: pyrD (HNR60_004799, A0A7W8E1C0)
  (S)-dihydroorotate + a quinone = orotate + a quinol [RHEA:30187]

Sub-pathway: UMP from orotate
Step 1 of 2: orotate phosphoribosyltransferase (EC 2.4.2.10). Genes: pyrE (HNR60_000002, A0A7W8DWW4)
  orotidine 5'-phosphate + diphosphate = orotate + 5-phospho-alpha-D-ribose 1-diphosphate [RHEA:10380]
Step 2 of 2: orotidine-5'-phosphate decarboxylase (EC 4.1.1.23). Genes: pyrF (HNR60_003215, A0A7W7Z5P4)
  orotidine 5'-phosphate + H(+) = UMP + CO2 [RHEA:11596]

Pathway: UMP biosynthesis via de novo pathway (pyrimidine metabolism) in Rhodopseudomonas rhenobacensis.
